MapMan bin: Nucleotide metabolism > pyrimidines > de novo biosynthesis > carbamoyl phosphate synthetase heterodimer > large subunit
Species: Erigeron canadensis
Database: MapMan bin assignment (PLAZA 5.0)
Identifier: 6.2.1.1.1
Parent bin: Nucleotide metabolism > pyrimidines > de novo biosynthesis > carbamoyl phosphate synthetase heterodimer

Genes assigned to this bin (1):
- ECA234G0865
